Pathway: Biosynthesis of type II polyketide products - Acidimicrobium ferrooxidans
KEGG pathway afo01057
Organism: Acidimicrobium ferrooxidans (Prokaryotes > Bacteria > Actinomycetota > Acidimicrobium)
Projected from a reference pathway through KEGG orthologs, so not all of it need apply to this organism.
Only part of this genome's gene assignments is listed here.
Class: Metabolism > Metabolism of terpenoids and polyketides

Reactions:
* 7,9,12-Octaketide intermediate 3 => Octaketide bicyclic intermediate. 7,9,12-Octaketide intermediate 3 <=> Octaketide bicyclic intermediate + H2O (R09305, EC 4.-.-.-). Catalysed by cyclase: Afer_1344.
